Pathway: Cationic antimicrobial peptide (CAMP) resistance - Acidovorax carolinensis NA2
KEGG pathway acid01503
Organism: Acidovorax carolinensis NA2 (Prokaryotes > Bacteria > Betaproteobacteria > Acidovorax)
The steps and any description are KEGG's general ones. This genome's genes are matched to them by orthology.
Class: Human Diseases > Drug resistance: antimicrobial

## Interactions and regulation (reference wiring, genes placed by orthology)
* Key: -> activation, -| inhibition, => induced expression, =| repressed expression, --- binding, -+- dissociation, ..> indirect effect, -/- lost interaction, ... state change.
* CBP33_04555 [acrA]/CBP33_06070 [acrA]/CBP33_09805 [acrA] --- CBP33_04560 [acrB] group (CBP33_04560 [acrB], CBP33_06065 [acrB], CBP33_09800 [acrB], CBP33_09955 [acrB])
* the complex of CBP33_04555 [acrA]/CBP33_06070 [acrA]/CBP33_09805 [acrA] + CBP33_04560 [acrB] group --- CBP33_09785 [tolC]/CBP33_09970 [tolC]
* CBP33_12480 [lpxA] -> KDO2-lipid A

## Genes
* CBP33_06265: phosphoethanolamine transferase [K03760; EC 2.7.8.43]
* CBP33_13215: N-acetylmuramoyl-L-alanine amidase [K01448; EC 3.5.1.28]
* CBP33_13840: serine peptidase [K04771; EC 3.4.21.107]
* CBP33_17460: disulfide bond formation protein DsbA [K03673; EC 1.8.4.15]
* CBP33_06605: peptidylprolyl isomerase [K03767; EC 5.2.1.8]
* CBP33_04555: efflux transporter periplasmic adaptor subunit [K03585]
* CBP33_06070: efflux transporter periplasmic adaptor subunit [K03585]
* CBP33_09805: efflux transporter periplasmic adaptor subunit [K03585]
* CBP33_04560: multidrug efflux RND transporter permease subunit [K18138]
* CBP33_06065: hydrophobe/amphiphile efflux-1 family RND transporter [K18138]
* CBP33_09800: multidrug transporter AcrB [K18138]
* CBP33_09955: nodulation protein NolG [K18138]
* CBP33_09785: transporter [K12340]
* CBP33_09970: channel protein TolC [K12340]
* CBP33_12480: acyl-[acyl-carrier-protein]--UDP-N-acetylglucosamine O-acyltransferase [K00677; EC 2.3.1.129]
